Pathway: Sulfur metabolism - Barnesiella viscericola
KEGG pathway bvs00920
Organism: Barnesiella viscericola (Prokaryotes > Bacteria > Bacteroidota > Barnesiella)
The steps and any description are KEGG's general ones. This genome's genes are matched to them by orthology.
Class: Metabolism > Energy metabolism

Sulfur is an essential element for life and the metabolism of organic sulfur compounds plays an important role in the global sulfur cycle. Sulfur occurs in various oxidation states ranging from +6 in sulfate to -2 in sulfide (H2S). Sulfate reduction can occur in both an energy consuming assimilatory pathway and an energy producing dissimilatory pathway. The assimilatory pathway, which is found in a wide range of organisms, produces reduced sulfur compounds for the biosynthesis of S-containing amino acids and does not lead to direct excretion of sulfide. In the dissimilatory pathway, which is restricted to obligatory anaerobic bacterial and archaeal lineages, sulfate (or sulfur) is the terminal electron acceptor of the respiratory chain producing large quantities of inorganic sulfide. Both pathways start from the activation of sulfate by reaction with ATP to form adenylyl sulfate (APS). In the assimilatory pathway APS is converted to 3'-phosphoadenylyl sulfate (PAPS) and then reduced to sulfite, and sulfite is further reduced to sulfide by the assimilatory sulfite reductase. In the dissimilatory pathway APS is directly reduced to sulfite, and sulfite is further reduced to sulfide by the dissimilatory sulfite reductase. The capacity for oxidation of sulfur is quite widespread among bacteria and archaea, comprising phototrophs and chemolithoautotrophs. The SOX (sulfur-oxidation) system is a well-known sulfur oxidation pathway and is found in both photosynthetic and non-photosynthetic sulfur-oxidizing bacteria. Green sulfur bacteria and purple sulfur bacteria carry out anoxygenic photosynthesis with reduced sulfur compounds such as sulfide and elemental sulfur, as well as thiosulfate (in some species with the SOX system), as the electron donor for photoautotrophic growth. In some chemolithoautotrophic sulfur oxidizers (such as Thiobacillus denitrificans), it has been suggested that dissimilatory sulfur reduction enzymes operate in the reverse direction, forming a sulfur oxidation pathway from sulfite to APS and then to sulfate.

[Cysteine biosynthesis, serine => cysteine (module M00021, complete in this genome)]
Step 1: L-Serine => O-Acetyl-L-serine. L-Serine + Acetyl-CoA <=> O-Acetyl-L-serine + CoA (R00586, EC 2.3.1.30). Catalysed by serine O-acetyltransferase: BARVI_07560.
Step 2: O-Acetyl-L-serine + Hydrogen sulfide => L-Cysteine. O-Acetyl-L-serine + Hydrogen sulfide <=> L-Cysteine + Acetate (R00897, EC 2.5.1.47). Catalysed by cysteine synthase: BARVI_00040.

[Further reactions]
* 3'-Phosphoadenylyl sulfate => Adenylyl sulfate. 3'-Phosphoadenylyl sulfate + H2O <=> Adenylyl sulfate + Orthophosphate (R00508, EC 3.1.3.7). Catalysed by bifunctional oligoribonuclease and PAP phosphatase NrnA: BARVI_01525.
* L-Homoserine => O-Succinyl-L-homoserine. Succinyl-CoA + L-Homoserine <=> CoA + O-Succinyl-L-homoserine (R01777, EC 2.3.1.46). Catalysed by homoserine O-succinyltransferase/O-acetyltransferase: BARVI_05135.

[Compounds on the reference map, across all species]
Acetate; Succinate; 3'-Phosphoadenylyl sulfate; Adenosine 3',5'-bisphosphate; Sulfate; L-Serine; Acetaldehyde; Sulfur; Sulfite; L-Cysteine; L-Homocysteine; Adenylyl sulfate; Taurine; L-Homoserine; Hydrogen sulfide; Thiosulfate; Methanethiol; Dimethyl sulfide; O-Acetyl-L-serine; O-Succinyl-L-homoserine; Trithionate; Tetrathionate; 2-(Methylthio)ethanesulfonate; S,S-Dimethyl-beta-propiothetin; 3-(Methylthio)propanoate; Dimethyl sulfone; Dimethyl sulfoxide; Methanesulfonic acid; Alkanesulfonate; S-Sulfanylglutathione; Polysulfide; 3-(Methylthio)propanoyl-CoA; 3-(Methylthio)acryloyl-CoA; Protein-trisulfide

[Modules complete in this genome]
* Cysteine biosynthesis, serine => cysteine (M00021)

[Related pathways]
* Glycine, serine and threonine metabolism; Cysteine and methionine metabolism; Methane metabolism; Other carbon fixation pathways
